# IDD5 targets

Organism: Arabidopsis thaliana
Source: PlantRegMap

Targets with a motif in open or footprinted chromatin (620):
5-FCL, AAE15, AAE7, ABCB15, ABCC14, ABO3, ACD32.1, ACR3, ACYB-2, ADF5, AGL65, AGO1, AHL19, AK-HSDH II, ALN, AMI1, AO1, AOX1C, APG8A, ARI13, ARP5, ASP2, ASP5, AT1G01240, AT1G02740,
AT1G02750, AT1G02816, AT1G03040, AT1G04340, AT1G04350, AT1G05575, AT1G06470, AT1G06690, AT1G06840, AT1G07485, AT1G11655, AT1G11710, AT1G13608, AT1G14450, AT1G14600, AT1G16080, AT1G16520, AT1G17345, AT1G18160, AT1G18745, AT1G18910, AT1G19240, AT1G19400, AT1G20430, AT1G22160,
AT1G27190, AT1G28100, AT1G30200, AT1G30475, AT1G30830, AT1G31875, AT1G33110, AT1G33260, AT1G34570, AT1G42440, AT1G47980, AT1G48530, AT1G48540, AT1G51402, AT1G51670, AT1G53380, AT1G53560, AT1G54385, AT1G54420, AT1G54730, AT1G55680, AT1G56720, AT1G57630, AT1G60630, AT1G61105,
AT1G61780, AT1G61790, AT1G61930, AT1G62370, AT1G62420, AT1G62680, AT1G64065, AT1G64150, AT1G65830, AT1G67690, AT1G67820, AT1G69760, AT1G70949, AT1G70950, AT1G71070, AT1G71080, AT1G71090, AT1G71110, AT1G72125, AT1G72240, AT1G72820, AT1G76660, AT1G76670, AT1G76878, AT1G77500,
AT1G77520, AT1G77890, AT1G77992, AT1G78060, AT1G78190, AT1G78280, AT1G80180, AT1G80400, AT1G80630, AT1G80870, AT1G80930, AT2G02060, AT2G04690, AT2G05260, AT2G05500, AT2G05510, AT2G05920, AT2G15240, AT2G17525, AT2G18860, AT2G19160, AT2G19240, AT2G19572, AT2G19930, AT2G19940,
AT2G20030, AT2G21520, AT2G22650, AT2G22660, AT2G22802, AT2G23690, AT2G24350, AT2G25200, AT2G26440, AT2G26680, AT2G27228, AT2G27580, AT2G28120, AT2G29670, AT2G30740, AT2G34310, AT2G34480, AT2G34610, AT2G35155, AT2G35390, AT2G36220, AT2G36350, AT2G37600, AT2G37660, AT2G37670,
AT2G38000, AT2G40360, AT2G40815, AT2G41780, AT2G42640, AT2G42720, AT2G42955, AT2G43340, AT2G43990, AT2G44060, AT2G44670, AT2G47050, AT2G47970, AT2G48080, AT3G01930, AT3G02100, AT3G02330, AT3G02340, AT3G03230, AT3G03270, AT3G04320, AT3G04890, AT3G06890, AT3G07000, AT3G07500,
AT3G07700, AT3G08600, AT3G08680, AT3G09060, AT3G09540, AT3G11415, AT3G12385, AT3G12390, AT3G13000, AT3G13224, AT3G13500, AT3G14060, AT3G14067, AT3G14140, AT3G14860, AT3G15070, AT3G15940, AT3G17020, AT3G19100, AT3G19900, AT3G20966, AT3G22240, AT3G22550, AT3G22845, AT3G22968,
AT3G22970, AT3G23690, AT3G24150, AT3G27420, AT3G27540, AT3G27570, AT3G27590, AT3G27884, AT3G28220, AT3G29070, AT3G45660, AT3G47010, AT3G47020, AT3G47080, AT3G48200, AT3G49550, AT3G50280, AT3G50800, AT3G50880, AT3G51140, AT3G51290, AT3G51540, AT3G52060, AT3G52070, AT3G52285,
AT3G52670, AT3G52905, AT3G53235, AT3G53850, AT3G54440, AT3G54730, AT3G55940, AT3G56210, AT3G56350, AT3G57640, AT3G57980, AT3G59150, AT3G59940, AT3G60200, AT3G61180, AT3G61410, AT3G63003, AT3G63006, AT3G63210, AT3G63445, AT4G00165, AT4G00200, AT4G01150, AT4G02370, AT4G03100,
AT4G08250, AT4G09520, AT4G10390, AT4G11300, AT4G11350, AT4G11405, AT4G11810, AT4G12382, AT4G13160, AT4G13220, AT4G13800, AT4G14240, AT4G14270, AT4G14310, AT4G14530, AT4G15080, AT4G15545, AT4G17420, AT4G17430, AT4G17670, AT4G18422, AT4G19620, AT4G21020, AT4G21970, AT4G25580,
AT4G25670, AT4G25672, AT4G25845, AT4G26410, AT4G26940, AT4G27657, AT4G28840, AT4G28890, AT4G29000, AT4G29090, AT4G29570, AT4G29780, AT4G30390, AT4G30500, AT4G31330, AT4G31430, AT4G31810, AT4G32330, AT4G33040, AT4G35070, AT4G35980, AT4G36635, AT4G36660, AT4G36970, AT4G37190,
AT4G37240, AT4G38660, AT4G38730, AT4G38810, AT4G39050, AT4G39360, AT4G40080, AT5G01230, AT5G03110, AT5G03204, AT5G03230, AT5G05600, AT5G05640, AT5G06980, AT5G07160, AT5G07790, AT5G09630, AT5G10110, AT5G11360, AT5G11475, AT5G11650, AT5G11730, AT5G12930, AT5G13030, AT5G14790,
AT5G14890, AT5G14940, AT5G16250, AT5G16285, AT5G16286, AT5G17410, AT5G17795, AT5G18490, AT5G18590, AT5G18760, AT5G18770, AT5G18900, AT5G19120, AT5G20120, AT5G20950, AT5G21090, AT5G22315, AT5G22850, AT5G23130, AT5G24870, AT5G25170, AT5G25625, AT5G25630, AT5G26770, AT5G28300,
AT5G28830, AT5G35560, AT5G36960, AT5G38344, AT5G39940, AT5G40140, AT5G40540, AT5G40690, AT5G40720, AT5G40847, AT5G41350, AT5G42232, AT5G42250, AT5G42320, AT5G43910, AT5G45700, AT5G47070, AT5G48240, AT5G48310, AT5G48660, AT5G48960, AT5G49120, AT5G49215, AT5G49560, AT5G50890,
AT5G51340, AT5G51812, AT5G53140, AT5G54030, AT5G54170, AT5G54240, AT5G54930, AT5G55720, AT5G57535, AT5G58090, AT5G58100, AT5G58300, AT5G60840, AT5G61260, AT5G61330, AT5G63350, AT5G65015, AT5G65305, AT5G65445, AT5G66860, AT5G67290, ATAF1, ATCSA-1, ATL63, ATM2,
ATPK7, AUG2, BAG7, BAK1, BAM2, BAS, BAS1, BBX28, BEL10, BGLU8, BPC1, BPC2, BRM, BRX, CAM1, Cand1, CBF4, CEP3, CERK1, CH1, CHUP1, CINV2, CIPK26, CLA1, CLE27,
CLPS5, CNGC13, COAD, CPK29, CPK32, CRK2, CRK3, CRK34, CRS1, CSLC6, CYCD3;3, CYP704A1, CYP704B1, CYP711A1, CYP715A1, CYP71B4, CYP94B2, CYP98A3, DEK1, DIS2, DNMT2, DRT102, EBP, emb2731, emb2739,
EMB2754, EML3, ER-ANT1, ERF10, ERF104, ERF11, ERF13, ERF15, ERL2, ERO2, EXT4, FER, FEY, FLA15, FLA18, FRU, FUS9, GAI, GAPCP-1, GAUT13, GDH1, GER2, GID1B, GIP1, GPAT1,
GPK1, GSTU16, GSTZ1, GUS2, HA1, HAB1, HAOX1, HB18, HEN2, HIK, HON4, IAMT1, INVH, IRT2, ITPK4, JAC1, JAZ12, JR1, KICP-02, KINESIN-13A, LBD37, LBD4, LBD41, LHW, LIP1,
LLG1, LOG2, LrgB, LYK4, MBD1, MDP40, MIR156c, MIR408, MLH1, MTM1, MTO1, MTPB1, MYB15, MYB305, MYB59, MYBR1, NAC047, NAC049, NACA3, NAP, NDC1, NET4A, NF-YB3, NFU4, NOI,
NP3, NPGR2, OASB, OBP1, OCT5, OFP13, OPT6, OPT7, ORA47, ORP4B, OZF2, P4H5, PAE1, PARC6, PDE340, PES2, PFK6, PHYB, PI4K GAMMA 7, PID, PIL5, PLL1, PMP, POLGAMMA1, POLGAMMA2,
PP5.2, PPa2, PR5K, PROPEP5, PSD3, PUB4, PUB43, PUM9, RAB7A, RABA2c, RABA2D, RABA6a, RCY1, RFC1, RNR1, RPS28, RPT2, RTFL13, SAUR29, SCL1, SCL3, SCPL19, SCR, SHM1, SIG2,
SIP2, SLP2, SLY1, SLY2, SOB3, SOB5, SRF1, SRF3, SRO5, ST2A, SUVH1, SWEET6, TCP20, TGA3, Tic20-V, TLP11, TLP8, TOM3, TRM34, U2.2, UBC3, UBP17, UBP18, UBP22, UGT74F2,
UGT76E1, UGT85A4, UGT85A5, UMAMIT33, UMAMIT6, UPM1, UTR2, VAG2, VAT1, VEP1, VFB1, VIP2, WOX13, WRKY25, WRKY36, WRKY4, WRKY65, XBAT34, XPB2, ZFN1

Transcription factor gene: AT2G02070
